# Carbohydrate metabolism > starch metabolism > degradation > phosphorylation

Organism: Solanum tuberosum
Source: MapMan bin assignment (Mercator4 v7, UniTato)

3 > 2 > 3 > 1 > 1 (1):
Soltu.DM.05G009520

3 > 2 > 3 > 1 > 2 (1):
Soltu.DM.09G030970

Carbohydrate metabolism > starch metabolism > degradation > phosphorylation > regulatory protein *(ESV1) of dikinase activities (2):
- Soltu.DM.04G037500
- Soltu.DM.12G004870

Carbohydrate metabolism > starch metabolism > degradation > phosphorylation > regulatory protein *(LESV) (1):
Soltu.DM.06G014960

Identifier: 3.2.3.1
Parent bin: Carbohydrate metabolism > starch metabolism > degradation
Child terms with annotated genes: 3 > 2 > 3 > 1 > 1 (1); 3 > 2 > 3 > 1 > 2 (1); Carbohydrate metabolism > starch metabolism > degradation > phosphorylation > regulatory protein *(ESV1) of dikinase activities (2); Carbohydrate metabolism > starch metabolism > degradation > phosphorylation > regulatory protein *(LESV) (1)
